Pyridoxal 5'-phosphate salvage in Gordonia bronchialis DSM 43247

Class: Cofactor metabolism. Proteins placed by automatic annotation (unreviewed entries).

Sub-pathway: pyridoxal 5'-phosphate from pyridoxine 5'-phosphate
Step 1 of 1: pyridoxal 5'-phosphate synthase (EC 1.4.3.5). Genes: pdxH (Gbro_1263, D0L5M6)
  pyridoxine 5'-phosphate + O2 = pyridoxal 5'-phosphate + H2O2 [RHEA:15149]
  pyridoxamine 5'-phosphate + O2 + H2O = pyridoxal 5'-phosphate + H2O2 + NH4(+) [RHEA:15817]
